IMP biosynthesis via de novo pathway in Herpetosiphon geysericola

Class: Purine metabolism. Proteins placed by automatic annotation (unreviewed entries).

Sub-pathway: IMP from 5-formamido-1-(5-phospho-D-ribosyl)imidazole-4-carboxamide
Step 1 of 1: IMP cyclohydrolase (EC 3.5.4.10); phosphoribosylaminoimidazolecarboxamide formyltransferase (EC 2.1.2.3). Genes: purH (SE18_09485, A0A0P6YXQ2)
  IMP + H2O = 5-formamido-1-(5-phospho-D-ribosyl)imidazole-4-carboxamide [RHEA:18445]
  (6R)-10-formyltetrahydrofolate + 5-amino-1-(5-phospho-beta-D-ribosyl)imidazole-4-carboxamide = 5-formamido-1-(5-phospho-D-ribosyl)imidazole-4-carboxamide + (6S)-5,6,7,8-tetrahydrofolate [RHEA:22192]

Sub-pathway: N(1)-(5-phospho-D-ribosyl)glycinamide from 5-phospho-alpha-D-ribose 1-diphosphate
Step 1 of 2: amidophosphoribosyltransferase (EC 2.4.2.14). Genes: purF (SE18_15915, A0A0P6Y886)
  5-phospho-beta-D-ribosylamine + L-glutamate + diphosphate = 5-phospho-alpha-D-ribose 1-diphosphate + L-glutamine + H2O [RHEA:14905]
Step 2 of 2: phosphoribosylamine--glycine ligase (EC 6.3.4.13). Genes: purD (SE18_02940, A0A0N8GT51)
  5-phospho-beta-D-ribosylamine + glycine + ATP = N(1)-(5-phospho-beta-D-ribosyl)glycinamide + ADP + phosphate + H(+) [RHEA:17453]

Sub-pathway: N(2)-formyl-N(1)-(5-phospho-D-ribosyl)glycinamide from N(1)-(5-phospho-D-ribosyl)glycinamide (10-formyl THF route)
Step 1 of 1: phosphoribosylglycinamide formyltransferase 1 (EC 2.1.2.2). Genes: purN (SE18_02935, A0A0P6YCK9)
  N(1)-(5-phospho-beta-D-ribosyl)glycinamide + (6R)-10-formyltetrahydrofolate = N(2)-formyl-N(1)-(5-phospho-beta-D-ribosyl)glycinamide + (6S)-5,6,7,8-tetrahydrofolate + H(+) [RHEA:15053]

Sub-pathway: 5-amino-1-(5-phospho-D-ribosyl)imidazole from N(2)-formyl-N(1)-(5-phospho-D-ribosyl)glycinamide
Step 1 of 2: phosphoribosylformylglycinamidine synthase (EC 6.3.5.3); glutaminase (EC 3.5.1.2). Genes: purQ (SE18_12710, A0A0P6XRN3)
  N(2)-formyl-N(1)-(5-phospho-beta-D-ribosyl)glycinamide + L-glutamine + ATP + H2O = 2-formamido-N(1)-(5-O-phospho-beta-D-ribosyl)acetamidine + L-glutamate + ADP + phosphate + H(+) [RHEA:17129]
  L-glutamine + H2O = L-glutamate + NH4(+) [RHEA:15889]
Step 2 of 2: phosphoribosylformylglycinamidine cyclo-ligase (EC 6.3.3.1). Genes: purM (SE18_17410, A0A0P6Y0J4)
  2-formamido-N(1)-(5-O-phospho-beta-D-ribosyl)acetamidine + ATP = 5-amino-1-(5-phospho-beta-D-ribosyl)imidazole + ADP + phosphate + H(+) [RHEA:23032]

Sub-pathway: 5-amino-1-(5-phospho-D-ribosyl)imidazole-4-carboxylate from 5-amino-1-(5-phospho-D-ribosyl)imidazole (N5-CAIR route)
Step 1 of 2: 5-(carboxyamino)imidazole ribonucleotide synthase (EC 6.3.4.18). Genes: purK (SE18_09355, A0A0P6YUV9)
  5-amino-1-(5-phospho-beta-D-ribosyl)imidazole + hydrogencarbonate + ATP = 5-carboxyamino-1-(5-phospho-D-ribosyl)imidazole + ADP + phosphate + 2 H(+) [RHEA:19317]
Step 2 of 2: 5-(carboxyamino)imidazole ribonucleotide mutase (EC 5.4.99.18). Genes: purE (SE18_09350, A0A0P6YEX8)
  5-carboxyamino-1-(5-phospho-D-ribosyl)imidazole + H(+) = 5-amino-1-(5-phospho-D-ribosyl)imidazole-4-carboxylate [RHEA:13193]

Sub-pathway: 5-amino-1-(5-phospho-D-ribosyl)imidazole-4-carboxamide from 5-amino-1-(5-phospho-D-ribosyl)imidazole-4-carboxylate
Step 1 of 2: phosphoribosylaminoimidazolesuccinocarboxamide synthase (EC 6.3.2.6). Genes: purC (SE18_21650, A0A0N8GPM1)
  5-amino-1-(5-phospho-D-ribosyl)imidazole-4-carboxylate + L-aspartate + ATP = (2S)-2-[5-amino-1-(5-phospho-beta-D-ribosyl)imidazole-4-carboxamido]succinate + ADP + phosphate + 2 H(+) [RHEA:22628]
Step 2 of 2: adenylosuccinate lyase (EC 4.3.2.2). Genes: SE18_14650 (A0A0N8GRC4)
  (2S)-2-[5-amino-1-(5-phospho-beta-D-ribosyl)imidazole-4-carboxamido]succinate = 5-amino-1-(5-phospho-beta-D-ribosyl)imidazole-4-carboxamide + fumarate [RHEA:23920]
  N(6)-(1,2-dicarboxyethyl)-AMP = fumarate + AMP [RHEA:16853]

Sub-pathway: formate from 10-formyl-5,6,7,8-tetrahydrofolate
Step 1 of 1: formyltetrahydrofolate deformylase (EC 3.5.1.10). Genes: purU (SE18_17175, A0A0N8GR34)
  (6R)-10-formyltetrahydrofolate + H2O = (6S)-5,6,7,8-tetrahydrofolate + formate + H(+) [RHEA:19833]

Not placed at a step:
Other members. Genes: SE18_16175 (A0A0P6XRK9)
